Pentose phosphate pathway in Oceanipulchritudo coccoides

Class: Carbohydrate degradation. Proteins placed by automatic annotation (unreviewed entries).

Sub-pathway: D-glyceraldehyde 3-phosphate and beta-D-fructose 6-phosphate from D-ribose 5-phosphate and D-xylulose 5-phosphate (non-oxidative stage)
Step 2 of 3: transaldolase (EC 2.2.1.2). Genes: tal (G0Q06_09010, A0A6B2M313)
  D-sedoheptulose 7-phosphate + D-glyceraldehyde 3-phosphate = D-erythrose 4-phosphate + beta-D-fructose 6-phosphate [RHEA:17053]

Sub-pathway: D-ribulose 5-phosphate from D-glucose 6-phosphate (oxidative stage)
Step 1 of 3: glucose-6-phosphate dehydrogenase (NADP(+)) (EC 1.1.1.49); glucose-6-phosphate dehydrogenase [NAD(P)(+)] (EC 1.1.1.363). Genes: zwf (G0Q06_04295, A0A6B2LZ05)
  D-glucose 6-phosphate + NADP(+) = 6-phospho-D-glucono-1,5-lactone + NADPH + H(+) [RHEA:15841]
Step 2 of 3: 6-phosphogluconolactonase (EC 3.1.1.31). Genes: pgl (G0Q06_04305, A0A6B2M1K1)
  6-phospho-D-glucono-1,5-lactone + H2O = 6-phospho-D-gluconate + H(+) [RHEA:12556]
Step 3 of 3: phosphogluconate dehydrogenase (NADP(+)-dependent, decarboxylating) (EC 1.1.1.44). Genes: gndA (G0Q06_00415, A0A6B2LWN5)
  6-phospho-D-gluconate + NADP(+) = D-ribulose 5-phosphate + CO2 + NADPH [RHEA:10116]
